# Tyrosine metabolism - Celeribacter marinus
KEGG pathway cmar00350
Organism: Celeribacter marinus (Prokaryotes > Bacteria > Alphaproteobacteria > Celeribacter)
Derived from the reference map by orthology, which does not show that the pathway is active here.
Class: Metabolism > Amino acid metabolism

Reactions:
- L-Tyrosine <=> 3-(4-Hydroxyphenyl)pyruvate. L-Tyrosine + 2-Oxoglutarate <=> 3-(4-Hydroxyphenyl)pyruvate + L-Glutamate (R00734, EC 2.6.1.1, 2.6.1.9). Catalysed by aspartate aminotransferase: IMCC12053_2541; aspartate aminotransferase: IMCC12053_1577; histidinol-phosphate aminotransferase: IMCC12053_1147, IMCC12053_2560.
- Succinate semialdehyde => Succinate. Succinate semialdehyde + NAD+ + H2O <=> Succinate + NADH + H+ (R00713, EC 1.2.1.16). Catalysed by succinate-semialdehyde dehydrogenase / glutarate-semialdehyde dehydrogenase: IMCC12053_1992.
- Succinate semialdehyde => Succinate. Succinate semialdehyde + NADP+ + H2O <=> Succinate + NADPH + H+ (R00714, EC 1.2.1.16, 1.2.1.79). Catalysed by succinate-semialdehyde dehydrogenase / glutarate-semialdehyde dehydrogenase: IMCC12053_1992.
- 3,4-Dihydroxyphenylethyleneglycol <=> 3,4-Dihydroxymandelaldehyde. 3,4-Dihydroxyphenylethyleneglycol + NAD+ <=> 3,4-Dihydroxymandelaldehyde + NADH + H+ (R04880, EC 1.1.1.1). Catalysed by S-(hydroxymethyl)glutathione dehydrogenase / alcohol dehydrogenase: IMCC12053_2742; alcohol dehydrogenase, propanol-preferring: IMCC12053_2071.
